MapMan bin: Cellular respiration > glycolysis > cytosolic glycolysis > phosphofructokinase activities
Species: Triticum dicoccoides
Database: MapMan bin assignment (PLAZA 5.0)
Identifier: 2.1.1.1
Parent bin: Cellular respiration > glycolysis > cytosolic glycolysis
Child terms with annotated genes: Cellular respiration > glycolysis > cytosolic glycolysis > phosphofructokinase activities > ATP-dependent phosphofructokinase (8); Cellular respiration > glycolysis > cytosolic glycolysis > phosphofructokinase activities > pyrophosphate-dependent phosphofructokinase (9)

Cellular respiration > glycolysis > cytosolic glycolysis > phosphofructokinase activities > ATP-dependent phosphofructokinase (8):
- LOC119267212 (ATP-dependent 6-phosphofructokinase 6-like)
- LOC119275072 (ATP-dependent 6-phosphofructokinase 6-like)
- LOC119287578 (ATP-dependent 6-phosphofructokinase 6-like)
- LOC119330255 (ATP-dependent 6-phosphofructokinase 6-like)
- LOC119335445 (ATP-dependent 6-phosphofructokinase 7-like)
- LOC119349067 (ATP-dependent 6-phosphofructokinase 6-like)
- TRIDC3AG041240
- TRIDC3BG046500

Cellular respiration > glycolysis > cytosolic glycolysis > phosphofructokinase activities > pyrophosphate-dependent phosphofructokinase (9):
- TRIDC6BG049860
- TRIDC6AG030820
- TRIDC5BG012770
- TRIDC7BG019400
- TRIDC7BG015370
- LOC119299553 (pyrophosphate--fructose 6-phosphate 1-phosphotransferase subunit alpha-like)
- LOC119330417 (pyrophosphate--fructose 6-phosphate 1-phosphotransferase subunit alpha-like)
- TRIDC6AG042660
- TRIDC7AG025170
